Organism: Setaria viridis
Source: MapMan bin assignment (PLAZA 5.0)

Genes assigned to this bin (2):
- LOC117839393 (nicotinate phosphoribosyltransferase 1)
- LOC117865578 (nicotinate phosphoribosyltransferase 2)

MapMan bin: Coenzyme metabolism > NAD/NADP biosynthesis > Preiss-Handler salvage pathway > nicotinate phosphoribosyltransferase (NAPRT)
Identifier: 7.9.2.2
Parent bin: Coenzyme metabolism > NAD/NADP biosynthesis > Preiss-Handler salvage pathway
